NADH dehydrogenase in Flavisolibacter tropicus LCS9

Genome GCF_001644645.1 (Bacteroidota); 14 of 15 orthologous groups present.

- NuoB, NADH:ubiquinone oxidoreductase 20 kD subunit (chain B) or related Fe-S oxidoreductase (COG0377; EC 7.1.1.2): SY85_RS02665 (WP_066401679.1, 212 aa), SY85_RS11035 (WP_066404451.1, 194 aa)
- NuoD, NADH:ubiquinone oxidoreductase 49 kD subunit (chain D) (COG0649; EC 7.1.1.2): SY85_RS02660 (WP_066401678.1, 581 aa), SY85_RS11025 (WP_066404447.1, 408 aa)
- NuoK, NADH:ubiquinone oxidoreductase subunit 11 or 4L (chain K) (COG0713; EC 7.1.1.2): SY85_RS02620 (WP_099459420.1, 106 aa), SY85_RS10980 (WP_066404436.1, 112 aa)
- NuoA, NADH:ubiquinone oxidoreductase subunit 3 (chain A) (COG0838; EC 7.1.1.2): SY85_RS02670 (WP_066401680.1, 144 aa), SY85_RS11040 (WP_066404453.1, 136 aa)
- NuoJ, NADH:ubiquinone oxidoreductase subunit 6 (chain J) (COG0839; EC 7.1.1.2): SY85_RS02625 (WP_066401672.1, 208 aa), SY85_RS10985 (WP_082886373.1, 186 aa)
- NuoC, NADH:ubiquinone oxidoreductase 27 kD subunit (chain C) (COG0852; EC 7.1.1.2): SY85_RS02660 (WP_066401678.1, 581 aa), SY85_RS11030 (WP_066404449.1, 200 aa)
- NuoH, NADH:ubiquinone oxidoreductase subunit 1 (chain H) (COG1005; EC 7.1.1.2): SY85_RS02635 (WP_066401674.1, 319 aa), SY85_RS10995 (WP_066409613.1, 348 aa)
- NuoN, NADH:ubiquinone oxidoreductase subunit 2 (chain N) (COG1007; EC 7.1.1.2): SY85_RS02605 (WP_066401668.1, 479 aa), SY85_RS10965 (WP_066404434.1, 456 aa)
- NuoM, NADH:ubiquinone oxidoreductase subunit 4 (chain M) (COG1008; EC 7.1.1.2): SY85_RS02610 (WP_257739101.1, 491 aa), SY85_RS10970 (WP_066404435.1, 490 aa)
- NuoL, Membrane H+-translocase/NADH:ubiquinone oxidoreductase subunit 5 (chain L)/Multisubunit Na+/H+ antiporter, MnhA subunit (COG1009; EC 7.1.1.2): SY85_RS02615 (WP_066401670.1, 629 aa), SY85_RS10975 (WP_066409612.1, 623 aa)
- NuoG, NADH dehydrogenase/NADH:ubiquinone oxidoreductase 75 kD subunit (chain G) (COG1034; EC 7.1.1.2): SY85_RS02640 (WP_066401675.1, 904 aa), SY85_RS11000 (WP_082886374.1, 389 aa)
- NuoI, Formate hydrogenlyase subunit 6/NADH:ubiquinone oxidoreductase 23 kD subunit (chain I) (COG1143; EC 7.1.1.2): SY85_RS02630 (WP_066401673.1, 171 aa), SY85_RS10990 (WP_226999063.1, 167 aa)
- NuoF, NADH:ubiquinone oxidoreductase, NADH-binding 51 kD subunit (chain F) (COG1894; EC 7.1.1.2): SY85_RS02650 (WP_226998978.1, 292 aa), SY85_RS11010 (WP_066404441.1, 450 aa), SY85_RS25825 (WP_226998977.1, 122 aa)
- NuoE, NADH:ubiquinone oxidoreductase 24 kD subunit (chain E) (COG1905; EC 7.1.1.2): SY85_RS02655 (WP_066401677.1, 154 aa), SY85_RS11020 (WP_066404445.1, 165 aa)
Not found in this genome: NDUFA12 (COG3761)
